Phytoene biosynthesis in Geodermatophilus ruber

Class: Carotenoid biosynthesis. Proteins placed by automatic annotation (unreviewed entries).

Other members. Genes: SAMN04488085_102428 (A0A1I4AVY2)
